Peptidoglycan biosynthesis in Segatella salivae DSM 15606

Class: Cell wall biogenesis. Proteins placed by automatic annotation (unreviewed entries).

Member: D-alanine--D-alanine ligase (EC 6.3.2.4). Genes: ddlA (HMPREF9420_1389, E6MPH1)
  2 D-alanine + ATP = D-alanyl-D-alanine + ADP + phosphate + H(+) [RHEA:11224]
Member: UDP-N-acetylmuramate dehydrogenase (EC 1.3.1.98). Genes: murB (HMPREF9420_0448, E6MLT1)
  UDP-N-acetyl-alpha-D-muramate + NADP(+) = UDP-N-acetyl-3-O-(1-carboxyvinyl)-alpha-D-glucosamine + NADPH + H(+) [RHEA:12248]
Member: glutamate racemase (EC 5.1.1.3). Genes: murI (HMPREF9420_1887, E6MQW9)
  L-glutamate = D-glutamate [RHEA:12813]
Member: UDP-N-acetylmuramoyl-L-alanine--D-glutamate ligase (EC 6.3.2.9). Genes: murD (HMPREF9420_1425, E6MPK7)
  UDP-N-acetyl-alpha-D-muramoyl-L-alanine + D-glutamate + ATP = UDP-N-acetyl-alpha-D-muramoyl-L-alanyl-D-glutamate + ADP + phosphate + H(+) [RHEA:16429]
Member: UDP-N-acetylglucosamine 1-carboxyvinyltransferase (EC 2.5.1.7). Genes: murA (HMPREF9420_1974, E6MR56)
  phosphoenolpyruvate + UDP-N-acetyl-alpha-D-glucosamine = UDP-N-acetyl-3-O-(1-carboxyvinyl)-alpha-D-glucosamine + phosphate [RHEA:18681]
Member: UDP-N-acetylmuramate--L-alanine ligase (EC 6.3.2.8). Genes: murC (HMPREF9420_1422, E6MPK4)
  UDP-N-acetyl-alpha-D-muramate + L-alanine + ATP = UDP-N-acetyl-alpha-D-muramoyl-L-alanine + ADP + phosphate + H(+) [RHEA:23372]
Member: UDP-N-acetylmuramoyl-L-alanyl-D-glutamate--2,6-diaminopimelate ligase (EC 6.3.2.13). Genes: murE (HMPREF9420_1427, E6MPK9)
  UDP-N-acetyl-alpha-D-muramoyl-L-alanyl-D-glutamate + meso-2,6-diaminopimelate + ATP = UDP-N-acetyl-alpha-D-muramoyl-L-alanyl-gamma-D-glutamyl-meso-2,6-diaminopimelate + ADP + phosphate + H(+) [RHEA:23676]
Member: peptidoglycan glycosyltransferase (EC 2.4.99.28). Genes: mtgA (HMPREF9420_0116, E6MKU9)
  [GlcNAc-(1->4)-Mur2Ac(oyl-L-Ala-gamma-D-Glu-L-Lys-D-Ala-D-Ala)](n)-di-trans,octa-cis-undecaprenyl diphosphate + beta-D-GlcNAc-(1->4)-Mur2Ac(oyl-L-Ala-gamma-D-Glu-L-Lys-D-Ala-D-Ala)-di-trans,octa-cis-undecaprenyl diphosphate = [GlcNAc-(1->4)-Mur2Ac(oyl-L-Ala-gamma-D-Glu-L-Lys-D-Ala-D-Ala)](n+1)-di-trans,octa-cis-undecaprenyl diphosphate + di-trans,octa-cis-undecaprenyl diphosphate + H(+) [RHEA:23708]
Member: UDP-N-acetylmuramoyl-tripeptide--D-alanyl-D-alanine ligase (EC 6.3.2.10). Genes: murF (HMPREF9420_1399, E6MPI1)
  D-alanyl-D-alanine + UDP-N-acetyl-alpha-D-muramoyl-L-alanyl-gamma-D-glutamyl-meso-2,6-diaminopimelate + ATP = UDP-N-acetyl-alpha-D-muramoyl-L-alanyl-gamma-D-glutamyl-meso-2,6-diaminopimeloyl-D-alanyl-D-alanine + ADP + phosphate + H(+) [RHEA:28374]
Member: phospho-N-acetylmuramoyl-pentapeptide-transferase (EC 2.7.8.13). Genes: mraY (HMPREF9420_1426, E6MPK8)
  UDP-N-acetyl-alpha-D-muramoyl-L-alanyl-gamma-D-glutamyl-meso-2,6-diaminopimeloyl-D-alanyl-D-alanine + di-trans,octa-cis-undecaprenyl phosphate = di-trans,octa-cis-undecaprenyl diphospho-N-acetyl-alpha-D-muramoyl-L-alanyl-D-glutamyl-meso-2,6-diaminopimeloyl-D-alanyl-D-alanine + UMP [RHEA:28386]
Member: undecaprenyldiphospho-muramoylpentapeptide beta-N-acetylglucosaminyltransferase (EC 2.4.1.227). Genes: murG (HMPREF9420_1423, E6MPK5)
  di-trans,octa-cis-undecaprenyl diphospho-N-acetyl-alpha-D-muramoyl-L-alanyl-D-glutamyl-meso-2,6-diaminopimeloyl-D-alanyl-D-alanine + UDP-N-acetyl-alpha-D-glucosamine = di-trans,octa-cis-undecaprenyl diphospho-[N-acetyl-alpha-D-glucosaminyl-(1->4)]-N-acetyl-alpha-D-muramoyl-L-alanyl-D-glutamyl-meso-2,6-diaminopimeloyl-D-alanyl-D-alanine + UDP + H(+) [RHEA:31227]
Other members. Genes: HMPREF9420_0244 (E6ML77)
